Organism: Scedosporium apiospermum. Proteins placed by automatic annotation (unreviewed entries).

Member: molybdopterin synthase (EC 2.8.1.12). Genes: cnxH (SAPIO_CDS10079, A0A084FWB3)
  2 [molybdopterin-synthase sulfur-carrier protein]-C-terminal-Gly-aminoethanethioate + cyclic pyranopterin phosphate + H2O = molybdopterin + 2 [molybdopterin-synthase sulfur-carrier protein]-C-terminal Gly-Gly + 2 H(+) [RHEA:26333]
Member: molybdopterin molybdotransferase (EC 2.10.1.1); molybdopterin adenylyltransferase (EC 2.7.7.75). Genes: SAPIO_CDS7243 (A0A084G1F3)
  adenylyl-molybdopterin + molybdate = Mo-molybdopterin + AMP + H(+) [RHEA:35047]
  molybdopterin + ATP + H(+) = adenylyl-molybdopterin + diphosphate [RHEA:31331]
Member: cyclic pyranopterin monophosphate synthase (EC 4.6.1.17); GTP 3',8-cyclase (EC 4.1.99.22). Genes: SAPIO_CDS5375 (A0A084G6G7)
  (8S)-3',8-cyclo-7,8-dihydroguanosine 5'-triphosphate = cyclic pyranopterin phosphate + diphosphate [RHEA:49580]
  GTP + AH2 + S-adenosyl-L-methionine = (8S)-3',8-cyclo-7,8-dihydroguanosine 5'-triphosphate + 5'-deoxyadenosine + L-methionine + A + H(+) [RHEA:49576]
Other members. Genes: cnxG (SAPIO_CDS0787, A0A084GGJ7)

Pathway: molybdopterin biosynthesis (cofactor biosynthesis) in Scedosporium apiospermum.
